MapMan bin: DNA damage response > homologous recombination repair (HR) > Smc5-Smc6 complex > NSE1-NSE3-NSE4 subcomplex > ubiquitin ligase component NSE1
Species: Daucus carota
Database: MapMan bin assignment (PLAZA 5.0)
Identifier: 14.3.6.2.2
Parent bin: DNA damage response > homologous recombination repair (HR) > Smc5-Smc6 complex > NSE1-NSE3-NSE4 subcomplex

Genes assigned to this bin (2):
- DCAR_024368
- DCAR_024367
